Organism: Sunxiuqinia dokdonensis. Proteins placed by automatic annotation (unreviewed entries).

Other members. Genes: NC99_32280 (A0A0L8V6U5)

Pathway: L-methionine biosynthesis via salvage pathway (amino-acid biosynthesis) in Sunxiuqinia dokdonensis.
